Glycine biosynthesis in Persephonella hydrogeniphila

Class: Amino-acid biosynthesis. Proteins placed by automatic annotation (unreviewed entries).

Sub-pathway: glycine from L-serine
Step 1 of 1: glycine hydroxymethyltransferase (EC 2.1.2.1). Genes: glyA (SAMN06265182_0366, A0A285N6N4)
  (6R)-5,10-methylene-5,6,7,8-tetrahydrofolate + glycine + H2O = (6S)-5,6,7,8-tetrahydrofolate + L-serine [RHEA:15481]
